A KEGG organism pathway
Organism: Streptomyces cinereoruber (Prokaryotes > Bacteria > Actinomycetota > Streptomyces)
Projected from a reference pathway through KEGG orthologs, so not all of it need apply to this organism.

## Reactions
L-Tyrosine <=> 3-(4-Hydroxyphenyl)pyruvate. L-Tyrosine + 2-Oxoglutarate <=> 3-(4-Hydroxyphenyl)pyruvate + L-Glutamate (R00734, EC 2.6.1.1, 2.6.1.9). Catalysed by aspartate aminotransferase: CP977_20490; histidinol-phosphate aminotransferase: CP977_08360, CP977_09185, hisC (CP977_17780).
Prephenate => 3-(4-Hydroxyphenyl)pyruvate. Prephenate + NAD+ <=> 3-(4-Hydroxyphenyl)pyruvate + CO2 + NADH + H+ (R01728, EC 1.3.1.12). Catalysed by prephenate dehydrogenase: CP977_07840.

## Compounds on the reference map, across all species
L-Tyrosine; L-Proline; Prephenate; 3-(4-Hydroxyphenyl)pyruvate; Coumermycin A1; Novobiocin; Clorobiocin; 3-Dimethylallyl-4-hydroxyphenylpyruvate; 3-Dimethylallyl-4-hydroxymandelic acid; 3-Dimethylallyl-4-hydroxybenzoate; 3-Dimethylallyl-4-hydroxybenzaldehyde; 3-Dimethylallyl-beta-hydroxy-L-tyrosyl-[pcp]; L-Tyrosyl-[pcp]; beta-Hydroxy-L-tyrosyl-[pcp]; beta-Keto-L-tyrosyl-[pcp]; 2-Hydroxy-beta-keto-L-tyrosyl-[pcp]; 3-Amino-4,7-dihydroxycoumarin; 3-Amino-4,7-dihydroxy-8-chlorocoumarin; L-Prolyl-[pcp]; Chlorobiocic acid; Novclobiocin 105; Novclobiocin 104; Novobiocic acid; Demethyldecarbamoylnovobiocin; Decarbamoylnovobiocin; 3-Methylpyrrole-2,4-dicarboxylic acid; Coumermic acid; Coumermycin D; dTDP-5-dimethyl-L-lyxose; Pyrrole-2-carbonyl-[pcp]; 8-Demethylnovobiocic acid; 5-[[(4,7-Dihydroxy-2-oxo-2H-1-benzopyran-3-yl)amino]carbonyl]-4-methyl-1H-pyrrole-3-carboxylate

Name of this pathway: Novobiocin biosynthesis - Streptomyces cinereoruber
KEGG pathway scin00401
Class: Metabolism > Biosynthesis of other secondary metabolites

## Drugs
Coumermycin (USAN)

## Related pathways
Arginine and proline metabolism; Phenylalanine, tyrosine and tryptophan biosynthesis; Polyketide sugar unit biosynthesis
